Organism: Tripterygium wilfordii
Source: MapMan bin assignment (PLAZA 5.0)

Component ELF3 (3):
TWI32G0713 TWI34G0767 TWI63G1309

Component ELF4 (7):
TWI31G0591 TWI31G0643 TWI32G0138 TWI34G1285 TWI53G0515 TWI63G1285 TWI79G0652

MapMan bin: Multi-process regulation > circadian clock system > evening element regulation > Evening Complex (EC)
Identifier: 27.1.6.3
Parent bin: Multi-process regulation > circadian clock system > evening element regulation
Child terms with annotated genes: Multi-process regulation > circadian clock system > evening element regulation > Evening Complex (EC) > component ELF3 (3); Multi-process regulation > circadian clock system > evening element regulation > Evening Complex (EC) > component ELF4 (7)
